Organism: Monoraphidium neglectum. Proteins placed by automatic annotation (unreviewed entries).

Other members. Genes: MNEG_14294 (A0A0D2J0W7)

Pathway: glycerol degradation via glycerol kinase pathway (polyol metabolism) in Monoraphidium neglectum.
